Ubiquinone biosynthesis in Zonotrichia albicollis

Class: Cofactor biosynthesis. Proteins placed by automatic annotation (unreviewed entries).

Member: 2-methoxy-6-polyprenyl-1,4-benzoquinol methylase (EC 2.1.1.201). Genes: COQ5 (A0A8D2N806)
  a 2-methoxy-6-(all-trans-polyprenyl)benzene-1,4-diol + S-adenosyl-L-methionine = a 5-methoxy-2-methyl-3-(all-trans-polyprenyl)benzene-1,4-diol + S-adenosyl-L-homocysteine + H(+) [RHEA:28286]
Member: 3-demethylubiquinol 3-O-methyltransferase (EC 2.1.1.64); polyprenyldihydroxybenzoate methyltransferase (EC 2.1.1.114). Genes: COQ3 (A0A8D2MJS1)
  a 3-demethylubiquinol + S-adenosyl-L-methionine = a ubiquinol + S-adenosyl-L-homocysteine + H(+) [RHEA:44380]
  a 3-demethylubiquinone + S-adenosyl-L-methionine = a ubiquinone + S-adenosyl-L-homocysteine [RHEA:81215]
  a 3,4-dihydroxy-5-(all-trans-polyprenyl)benzoate + S-adenosyl-L-methionine = a 4-hydroxy-3-methoxy-5-(all-trans-polyprenyl)benzoate + S-adenosyl-L-homocysteine + H(+) [RHEA:44452]
Member: 4-hydroxybenzoate polyprenyltransferase (EC 2.5.1.39). Genes: COQ2 (A0A8D2QIV8)
  an all-trans-polyprenyl diphosphate + 4-hydroxybenzoate = a 4-hydroxy-3-(all-trans-polyprenyl)benzoate + diphosphate [RHEA:44504]
  all-trans-decaprenyl diphosphate + 4-hydroxybenzoate = 4-hydroxy-3-(all-trans-decaprenyl)benzoate + diphosphate [RHEA:44564]
  all-trans-nonaprenyl diphosphate + 4-hydroxybenzoate = 4-hydroxy-3-(all-trans-nonaprenyl)benzoate + diphosphate [RHEA:17709]
Member: 4-hydroxybenzoate polyprenyltransferase (EC 2.5.1.39). Genes: UBIAD1 (A0A8D2MY09)
  all-trans-decaprenyl diphosphate + 4-hydroxybenzoate = 4-hydroxy-3-(all-trans-decaprenyl)benzoate + diphosphate [RHEA:44564]
  menadiol + (2E,6E,10E)-geranylgeranyl diphosphate = menaquinol-4 + diphosphate [RHEA:74083]
Member: 3-demethoxyubiquinol 3-hydroxylase (EC 1.14.99.60). Genes: COQ7 (A0A8D2NBH8)
  a 5-methoxy-2-methyl-3-(all-trans-polyprenyl)benzene-1,4-diol + AH2 + O2 = a 3-demethylubiquinol + A + H2O [RHEA:50908]
Member: 4-hydroxy-3-methoxy-5-polyprenylbenzoate decarboxylase (EC 4.1.1.130). Genes: COQ4 (A0A8D2M2R4)
  a 4-hydroxy-3-methoxy-5-(all-trans-polyprenyl)benzoate + H(+) = a 2-methoxy-6-(all-trans-polyprenyl)phenol + CO2 [RHEA:81179]
Member: 2-methoxy-6-polyprenylphenol 4-hydroxylase (EC 1.14.15.46); 4-hydroxy-3-polyprenylbenzoate 5-hydroxylase (EC 1.14.15.45). Genes: COQ6 (A0A8D2M4I3)
  a 2-methoxy-6-(all-trans-polyprenyl)phenol + 2 reduced [2Fe-2S]-[ferredoxin] + O2 + 2 H(+) = a 2-methoxy-6-(all-trans-polyprenyl)benzene-1,4-diol + 2 oxidized [2Fe-2S]-[ferredoxin] + H2O [RHEA:81183]
  a 4-hydroxy-3-(all-trans-polyprenyl)benzoate + 2 reduced [2Fe-2S]-[ferredoxin] + O2 + 2 H(+) = a 3,4-dihydroxy-5-(all-trans-polyprenyl)benzoate + 2 oxidized [2Fe-2S]-[ferredoxin] + H2O [RHEA:81195]
Member: 4-hydroxy-3-polyprenylbenzoate 5-hydroxylase (EC 1.14.15.45); 2-methoxy-6-polyprenylphenol 4-hydroxylase (EC 1.14.15.46). Genes: COQ6 (A0A8D2M323)
  a 4-hydroxy-3-(all-trans-polyprenyl)benzoate + 2 reduced [2Fe-2S]-[ferredoxin] + O2 + 2 H(+) = a 3,4-dihydroxy-5-(all-trans-polyprenyl)benzoate + 2 oxidized [2Fe-2S]-[ferredoxin] + H2O [RHEA:81195]
  a 2-methoxy-6-(all-trans-polyprenyl)phenol + 2 reduced [2Fe-2S]-[ferredoxin] + O2 + 2 H(+) = a 2-methoxy-6-(all-trans-polyprenyl)benzene-1,4-diol + 2 oxidized [2Fe-2S]-[ferredoxin] + H2O [RHEA:81183]
Other members. Genes: COQ8A (A0A8D2MFW9), ENSZALG00000012804.1 (A0A8D2N0Q3)
